Organism: Oryza brachyantha
Source: MapMan bin assignment (PLAZA 5.0)

Component COG1 (1):
- OB01G41800

Component COG2 (1):
- OB03G47910

Component COG3 (1):
- OB08G24140

Component COG4 (1):
OB02G23610

Component COG5 (1):
- OB05G22480

Component COG6 (1):
LOC102710008

Component COG7 (1):
LOC102705825

Component COG8 (1):
- LOC102720390 (conserved oligomeric Golgi complex subunit 8)

MapMan bin: Vesicle trafficking > Golgi-ER retrograde trafficking > vesicle tethering > COG tethering complex
Identifier: 22.2.3.1
Parent bin: Vesicle trafficking > Golgi-ER retrograde trafficking > vesicle tethering
Child terms with annotated genes: Vesicle trafficking > Golgi-ER retrograde trafficking > vesicle tethering > COG tethering complex > component COG1 (1); Vesicle trafficking > Golgi-ER retrograde trafficking > vesicle tethering > COG tethering complex > component COG2 (1); Vesicle trafficking > Golgi-ER retrograde trafficking > vesicle tethering > COG tethering complex > component COG3 (1); Vesicle trafficking > Golgi-ER retrograde trafficking > vesicle tethering > COG tethering complex > component COG4 (1); Vesicle trafficking > Golgi-ER retrograde trafficking > vesicle tethering > COG tethering complex > component COG5 (1); Vesicle trafficking > Golgi-ER retrograde trafficking > vesicle tethering > COG tethering complex > component COG6 (1); Vesicle trafficking > Golgi-ER retrograde trafficking > vesicle tethering > COG tethering complex > component COG7 (1); Vesicle trafficking > Golgi-ER retrograde trafficking > vesicle tethering > COG tethering complex > component COG8 (1)
